Pentose and glucuronate interconversions - Serratia rhizosphaerae
KEGG pathway srhz00040
Organism: Serratia rhizosphaerae (Prokaryotes > Bacteria > Enterobacteria > Serratia)
Derived from the reference map by orthology, which does not show that the pathway is active here.
Class: Metabolism > Carbohydrate metabolism

Glucuronate degradation, glucuronate => pyruvate + glyceraldehyde-3P (module M00061, complete in this genome)
Step 1: D-Glucuronate <=> D-Fructuronate (R01482, EC 5.3.1.12). Catalysed by glucuronate isomerase: uxaC (FO014_12790).
Step 2: D-Fructuronate <=> D-Mannonate. D-Mannonate + NAD+ <=> D-Fructuronate + NADH + H+ (R02454, EC 1.1.1.57). Catalysed by fructuronate reductase: FO014_18375.
Step 3: D-Mannonate <=> 2-Dehydro-3-deoxy-D-gluconate. D-Mannonate <=> 2-Dehydro-3-deoxy-D-gluconate + H2O (R05606, EC 4.2.1.8). Catalysed by mannonate dehydratase: uxuA (FO014_18380); mannonate dehydratase: FO014_16725.
Step 4: 2-Dehydro-3-deoxy-D-gluconate <=> 2-Dehydro-3-deoxy-6-phospho-D-gluconate. ATP + 2-Dehydro-3-deoxy-D-gluconate <=> ADP + 2-Dehydro-3-deoxy-6-phospho-D-gluconate (R01541, EC 2.7.1.45). Catalysed by 2-dehydro-3-deoxygluconokinase: FO014_09855, FO014_10955.
Step 5: 2-Dehydro-3-deoxy-6-phospho-D-gluconate <=> Pyruvate + D-Glyceraldehyde 3-phosphate. 2-Dehydro-3-deoxy-6-phospho-D-gluconate <=> D-Glyceraldehyde 3-phosphate + Pyruvate (R05605, EC 4.1.2.14). Catalysed by 2-dehydro-3-deoxyphosphogluconate aldolase / (4S)-4-hydroxy-2-oxoglutarate aldolase: FO014_11925, FO014_20640.

Further reactions
- UDP-glucose <=> UDP-glucuronate. UDP-glucose + H2O + 2 NAD+ <=> UDP-glucuronate + 2 NADH + 2 H+ (R00286, EC 1.1.1.22). Catalysed by UDPglucose 6-dehydrogenase: FO014_20945.
- D-Xylulose <=> D-Xylulose 5-phosphate. ATP + D-Xylulose <=> ADP + D-Xylulose 5-phosphate (R01639, EC 2.7.1.17). Catalysed by xylulokinase: xylB (FO014_05510), xylB (FO014_09690).
- D-Glucose 1-phosphate => UDP-glucose. UTP + D-Glucose 1-phosphate <=> Diphosphate + UDP-glucose (R00289, EC 2.7.7.9). Catalysed by UTP--glucose-1-phosphate uridylyltransferase: FO014_02585, galU (FO014_02590), galU (FO014_20940).
- D-Galacturonate <=> D-Tagaturonate (R01983, EC 5.3.1.12). Catalysed by glucuronate isomerase: uxaC.
- D-Altronate => 2-Dehydro-3-deoxy-D-gluconate. D-Altronate <=> 2-Dehydro-3-deoxy-D-gluconate + H2O (R01540, EC 4.2.1.7). Catalysed by altronate hydrolase: FO014_12795.
- L-Gulonate <=> D-Fructuronate. L-Gulonate + NAD+ <=> D-Fructuronate + NADH + H+ (R10848, EC 1.1.1.380). Catalysed by L-gulonate 5-dehydrogenase: FO014_16720.
- D-Xylonate <=> 2-Dehydro-3-deoxy-D-xylonate. D-Xylonate <=> 2-Dehydro-3-deoxy-D-xylonate + H2O (R02429, EC 4.2.1.82). Catalysed by xylonate dehydratase: FO014_13660.
- 2,5-Dioxopentanoate => 2-Oxoglutarate. 2,5-Dioxopentanoate + NADP+ + H2O <=> 2-Oxoglutarate + NADPH + H+ (R00264, EC 1.2.1.26). Catalysed by 2,5-dioxopentanoate dehydrogenase: FO014_01475, FO014_13665.
- D-Xylose <=> D-Xylulose (R01432, EC 5.3.1.5). Catalysed by xylose isomerase: xylA (FO014_09685).
- 5-Dehydro-4-deoxy-D-glucuronate <=> (4S)-4,6-Dihydroxy-2,5-dioxohexanoate (R04383, EC 5.3.1.17). Catalysed by 4-deoxy-L-threo-5-hexosulose-uronate ketol-isomerase: kduI (FO014_23735).
- 4-Deoxy-L-threo-hex-4-enopyranuronate <=> 5-Dehydro-4-deoxy-D-glucuronate (R13196, EC 4.2.99.25). Catalysed by unsaturated pyranuronate lyase: FO014_20270.
- 2-Dehydro-3-deoxy-D-gluconate <=> (4S)-4,6-Dihydroxy-2,5-dioxohexanoate. 2-Dehydro-3-deoxy-D-gluconate + NAD+ <=> (4S)-4,6-Dihydroxy-2,5-dioxohexanoate + NADH + H+ (R01542, EC 1.1.1.127). Catalysed by 2-dehydro-3-deoxy-D-gluconate 5-dehydrogenase: kduD (FO014_23740).
- D-Ribulose 5-phosphate <=> D-Xylulose 5-phosphate (R01529, EC 5.1.3.1). Catalysed by ribulose-phosphate 3-epimerase: FO014_11390.
- D-Ribulose <=> D-Ribulose 5-phosphate. ATP + D-Ribulose <=> ADP + D-Ribulose 5-phosphate (R01526, EC 2.7.1.16, 2.7.1.47). Catalysed by L-ribulokinase: FO014_21260; D-ribulokinase: FO014_12105.
- L-Arabinose <=> L-Ribulose (R01761, EC 5.3.1.4). Catalysed by L-arabinose isomerase: araA (FO014_21250).
- L-Ribulose <=> L-Ribulose 5-phosphate. ATP + L-Ribulose <=> ADP + L-Ribulose 5-phosphate (R02439, EC 2.7.1.16). Catalysed by L-ribulokinase: FO014_21260.
- L-Ribulose 5-phosphate <=> D-Xylulose 5-phosphate (R05850, EC 5.1.3.4). Catalysed by L-ribulose-5-phosphate 4-epimerase: araD (FO014_21230).
- Ribitol <=> D-Ribulose. Ribitol + NAD+ <=> D-Ribulose + NADH + H+ (R01895, EC 1.1.1.56). Catalysed by ribitol 2-dehydrogenase: FO014_12100.

Modules complete in this genome
- Glucuronate degradation, glucuronate => pyruvate + glyceraldehyde-3P (M00061)
